Purine metabolism - Enterocloster clostridioformis
KEGG pathway eclf00230
Organism: Enterocloster clostridioformis (Prokaryotes > Bacteria > Clostridia > Enterocloster)
Derived from the reference map by orthology, which does not show that the pathway is active here.
Only part of this genome's gene assignments is listed here.
Class: Metabolism > Nucleotide metabolism

## Guanine ribonucleotide biosynthesis, IMP => GDP,GTP (module M00050, partly present)
1) IMP => Xanthosine 5'-phosphate. Reaction R01130.
2) Xanthosine 5'-phosphate => GMP. ATP + Xanthosine 5'-phosphate + Ammonia <=> AMP + Diphosphate + GMP (R01230, EC 6.3.5.2). Catalysed by GMP synthase (glutamine-hydrolysing): guaA (QMP25_39110). Alternatively: ATP + Xanthosine 5'-phosphate + L-Glutamine + H2O <=> AMP + Diphosphate + GMP + L-Glutamate (R01231, EC 6.3.5.2). Catalysed by GMP synthase (glutamine-hydrolysing): guaA.
3) GMP <=> GDP. ATP + GMP <=> ADP + GDP (R00332, EC 2.7.4.8). Catalysed by guanylate kinase: gmk (QMP25_09975).
4) GDP <=> GTP. Reaction R00330.

## Further reactions
* 5-Phosphoribosylamine => 5'-Phosphoribosylglycinamide. ATP + 5-Phosphoribosylamine + Glycine <=> ADP + Orthophosphate + 5'-Phosphoribosylglycinamide (R04144, EC 6.3.4.13). Catalysed by phosphoribosylamine---glycine ligase: purD (QMP25_16035).
* 5'-Phosphoribosylglycinamide => 5'-Phosphoribosyl-N-formylglycinamide. 10-Formyltetrahydrofolate + 5'-Phosphoribosylglycinamide <=> Tetrahydrofolate + 5'-Phosphoribosyl-N-formylglycinamide (R04325, EC 2.1.2.2). Catalysed by phosphoribosylglycinamide formyltransferase 1: purN (QMP25_16040).
* 2-(Formamido)-N1-(5'-phosphoribosyl)acetamidine => Aminoimidazole ribotide. ATP + 2-(Formamido)-N1-(5'-phosphoribosyl)acetamidine <=> ADP + Orthophosphate + Aminoimidazole ribotide (R04208, EC 6.3.3.1). Catalysed by phosphoribosylformylglycinamidine cyclo-ligase: purM (QMP25_16045).
* 5-Carboxyamino-1-(5-phospho-D-ribosyl)imidazole <=> 1-(5-Phospho-D-ribosyl)-5-amino-4-imidazolecarboxylate (R07405, EC 5.4.99.18). Catalysed by 5-(carboxyamino)imidazole ribonucleotide mutase: purE (QMP25_16050).
* 1-(5'-Phosphoribosyl)-5-amino-4-(N-succinocarboxamide)-imidazole <=> 1-(5'-Phosphoribosyl)-5-amino-4-imidazolecarboxamide. 1-(5'-Phosphoribosyl)-5-amino-4-(N-succinocarboxamide)-imidazole <=> Fumarate + 1-(5'-Phosphoribosyl)-5-amino-4-imidazolecarboxamide (R04559, EC 4.3.2.2). Catalysed by adenylosuccinate lyase: purB (QMP25_10445).
* Adenosine => Inosine. Adenosine + H2O <=> Inosine + Ammonia (R01560, EC 3.5.4.4). Catalysed by adenosine deaminase: add (QMP25_41375); purine-nucleoside/S-methyl-5'-thioadenosine phosphorylase / adenosine deaminase: pgeF (QMP25_10130).
* Inosine <=> Hypoxanthine. Inosine + Orthophosphate <=> Hypoxanthine + alpha-D-Ribose 1-phosphate (R01863, EC 2.4.2.1). Catalysed by purine-nucleoside phosphorylase: deoD (QMP25_09520); purine-nucleoside/S-methyl-5'-thioadenosine phosphorylase / adenosine deaminase: pgeF.
* Hypoxanthine => Xanthine. Hypoxanthine + NAD+ + H2O <=> Xanthine + NADH + H+ (R01768, EC 1.17.1.4). Catalysed by xanthine dehydrogenase FAD-binding subunit: xdhB (QMP25_14395), xdhB (QMP25_16770); xanthine dehydrogenase iron-sulfur-binding subunit: QMP25_16765.
* Xanthine => Urate. Xanthine + NAD+ + H2O <=> Urate + NADH + H+ (R02103, EC 1.17.1.4). Catalysed by xanthine dehydrogenase FAD-binding subunit: xdhB; xanthine dehydrogenase iron-sulfur-binding subunit: QMP25_16765.
* N6-(1,2-Dicarboxyethyl)-AMP => AMP. N6-(1,2-Dicarboxyethyl)-AMP <=> Fumarate + AMP (R01083, EC 4.3.2.2). Catalysed by adenylosuccinate lyase: purB.
* Guanosine <=> Guanine. Guanosine + Orthophosphate <=> Guanine + alpha-D-Ribose 1-phosphate (R02147, EC 2.4.2.1). Catalysed by purine-nucleoside phosphorylase: deoD; purine-nucleoside/S-methyl-5'-thioadenosine phosphorylase / adenosine deaminase: pgeF.
* Adenine => Hypoxanthine. Adenine + H2O <=> Hypoxanthine + Ammonia (R01244, EC 3.5.4.2). Catalysed by adenine deaminase: QMP25_25250.
* Hypoxanthine => IMP. IMP + Diphosphate <=> Hypoxanthine + 5-Phospho-alpha-D-ribose 1-diphosphate (R01132, EC 2.4.2.8). Catalysed by hypoxanthine phosphoribosyltransferase: hpt (QMP25_28350).
* Adenine <=> Deoxyadenosine. Deoxyadenosine + Orthophosphate <=> Adenine + 2-Deoxy-D-ribose 1-phosphate (R02557, EC 2.4.2.1). Catalysed by purine-nucleoside phosphorylase: deoD.
* Deoxyadenosine => Deoxyinosine. Deoxyadenosine + H2O <=> Deoxyinosine + Ammonia (R02556, EC 3.5.4.4). Catalysed by adenosine deaminase: add.
* Deoxyinosine <=> Hypoxanthine. Deoxyinosine + Orthophosphate <=> Hypoxanthine + 2-Deoxy-D-ribose 1-phosphate (R02748, EC 2.4.2.1). Catalysed by purine-nucleoside phosphorylase: deoD.
* Adenosine <=> Adenine. Adenosine + Orthophosphate <=> Adenine + alpha-D-Ribose 1-phosphate (R01561, EC 2.4.2.1). Catalysed by purine-nucleoside phosphorylase: deoD; purine-nucleoside/S-methyl-5'-thioadenosine phosphorylase / adenosine deaminase: pgeF.
* Xanthine => Xanthosine 5'-phosphate. Xanthosine 5'-phosphate + Diphosphate <=> Xanthine + 5-Phospho-alpha-D-ribose 1-diphosphate (R02142, EC 2.4.2.8). Catalysed by hypoxanthine phosphoribosyltransferase: hpt.
* Xanthosine <=> Xanthine. Xanthosine + Orthophosphate <=> Xanthine + alpha-D-Ribose 1-phosphate (R02297, EC 2.4.2.1). Catalysed by purine-nucleoside phosphorylase: deoD.
* Guanine => GMP. GMP + Diphosphate <=> Guanine + 5-Phospho-alpha-D-ribose 1-diphosphate (R01229, EC 2.4.2.8). Catalysed by hypoxanthine phosphoribosyltransferase: hpt.
* dGTP => dGMP. dGTP + H2O <=> dGMP + Diphosphate (R01855, EC 3.6.1.-). Catalysed by XTP/dITP diphosphohydrolase: rdgB (QMP25_37270).
* dGMP <=> dGDP. ATP + dGMP <=> ADP + dGDP (R02090, EC 2.7.4.8). Catalysed by guanylate kinase: gmk.
* N6-Succino-2-amino-2'-deoxyadenylate => dZMP. N6-Succino-2-amino-2'-deoxyadenylate <=> dZMP + Fumarate (R12851, EC 4.3.2.2). Catalysed by adenylosuccinate lyase: purB.
* dZMP => dZDP. dZMP + ATP <=> dZDP + ADP (R12852, EC 2.7.4.8). Catalysed by guanylate kinase: gmk.
* Deoxyguanosine <=> Guanine. Deoxyguanosine + Orthophosphate <=> Guanine + 2-Deoxy-D-ribose 1-phosphate (R01969, EC 2.4.2.1). Catalysed by purine-nucleoside phosphorylase: deoD.
* GTP => Guanosine 3'-diphosphate 5'-triphosphate. ATP + GTP <=> AMP + Guanosine 3'-diphosphate 5'-triphosphate (R00429, EC 2.7.6.5). Catalysed by GTP diphosphokinase / guanosine-3',5'-bis(diphosphate) 3'-diphosphatase: QMP25_31440; GTP pyrophosphokinase: QMP25_16180.
* Guanosine 3',5'-bis(diphosphate) <=> GDP. Guanosine 3',5'-bis(diphosphate) + H2O <=> GDP + Diphosphate (R00336, EC 3.1.7.2). Catalysed by GTP diphosphokinase / guanosine-3',5'-bis(diphosphate) 3'-diphosphatase: QMP25_31440.
* ITP => IMP. ITP + H2O <=> IMP + Diphosphate (R00720, EC 3.6.1.66). Catalysed by XTP/dITP diphosphohydrolase: rdgB.
* alpha-D-Ribose 1-phosphate <=> D-Ribose 5-phosphate (R01057, EC 5.4.2.7). Catalysed by phosphopentomutase: QMP25_22080.
* XTP => Xanthosine 5'-phosphate. XTP + H2O <=> Xanthosine 5'-phosphate + Diphosphate (R02720, EC 3.6.1.66). Catalysed by XTP/dITP diphosphohydrolase: rdgB.
* dITP => 2'-Deoxyinosine 5'-phosphate. dITP + H2O <=> 2'-Deoxyinosine 5'-phosphate + Diphosphate (R03531, EC 3.6.1.66). Catalysed by XTP/dITP diphosphohydrolase: rdgB.
